Organism: Gossypium hirsutum
Source: MapMan bin assignment (PLAZA 5.0)

Genes assigned to this bin (2):
- Gohir.D01G167700
- Gohir.A01G176900

MapMan bin: Protein biosynthesis > ribosome biogenesis > large ribosomal subunit (LSU) > LSU processome > pre-60S ribosomal subunit nuclear export > export factor (MRT4)
Identifier: 17.1.2.2.2.6
Parent bin: Protein biosynthesis > ribosome biogenesis > large ribosomal subunit (LSU) > LSU processome > pre-60S ribosomal subunit nuclear export
